Alanine and Aspartate Metabolism in Azonexus hydrophilus DSM 23864
Subsystem of EMBL GEMs Azonexus hydrophilus DSM 23864, a genome-scale metabolic model of Azonexus hydrophilus DSM 23864. It holds 10 reactions and 12 genes.
The model file names no subsystems; reactions are grouped by the subsystem or pathway that their identifiers have in BiGG, VMH, KEGG or MetaCyc, so a group may be only a fragment of its pathway.

1. Alanine racemase, EC 5.1.1.1
   L-Alanine <-> D-Alanine  (cytosol)
   Genes: WP_043421593.1

2. D-Amino acid dehydrogenase, EC 1.4.99.1
   D-Alanine + Flavin adenine dinucleotide oxidized + H2O -> Flavin adenine dinucleotide reduced + Ammonium + Pyruvate  (cytosol)
   Genes: WP_028993585.1

3. L-alanine transaminase, EC 2.6.1.2
   2-Oxoglutarate + L-Alanine <-> L-Glutamate + Pyruvate  (cytosol)
   Genes: WP_028995109.1 or WP_028995780.1

4. Aspartate transaminase, EC 2.6.1.1
   2-Oxoglutarate + L-Aspartate <-> L-Glutamate + Oxaloacetate  (cytosol)
   Genes: WP_028993527.1 or WP_028995109.1 or WP_028995161.1 or WP_028995536.1

5. Aspartate semialdehyde dehydrogenase  irreversible, EC 1.2.1.11
   4-Phospho-L-aspartate + H+ + Nicotinamide adenine dinucleotide phosphate - reduced -> L-Aspartate 4-semialdehyde + Nicotinamide adenine dinucleotide phosphate + Phosphate  (cytosol)
   Genes: WP_028993508.1

6. L-asparaginase, EC 3.5.1.38
   L-Asparagine + H2O -> L-Aspartate + Ammonium  (periplasm)
   Genes: WP_028993901.1

7. L-asparaginase, EC 3.5.1.38
   L-Asparagine + H2O -> L-Aspartate + Ammonium  (cytosol)
   Genes: WP_028993901.1

8. Asparagine synthase (glutamine-hydrolysing), EC 6.3.5.4
   L-Aspartate + ATP + L-Glutamine + H2O -> AMP + L-Asparagine + L-Glutamate + H+ + Diphosphate  (cytosol)
   Genes: WP_028994065.1

9. L-aspartate oxidase, EC 1.4.3.2
   L-Aspartate + H2O + O2 -> Hydrogen peroxide + Ammonium + Oxaloacetate  (cytosol)
   Genes: WP_028995615.1

10. L-aspartase, EC 4.3.1.1
   L-Aspartate -> Fumarate + Ammonium  (cytosol)
   Genes: WP_028993946.1

Genes: WP_043421593.1, WP_028995109.1, WP_028995780.1, WP_028993508.1, WP_028993901.1, WP_028994065.1, WP_028995615.1, WP_028993946.1, WP_028993527.1, WP_028995161.1, WP_028995536.1, WP_028993585.1